MapMan bin: RNA processing > RNA 3'-end processing > mRNA polyadenylation > poly(A) RNA polymerase activity
Species: Acer truncatum
Database: MapMan bin assignment (PLAZA 5.0)
Identifier: 16.3.1.1
Parent bin: RNA processing > RNA 3'-end processing > mRNA polyadenylation
Child terms with annotated genes: RNA processing > RNA 3'-end processing > mRNA polyadenylation > poly(A) RNA polymerase activity > poly(A) RNA polymerase (4); RNA processing > RNA 3'-end processing > mRNA polyadenylation > poly(A) RNA polymerase activity > poly(A) RNA polymerase regulatory protein (3)

RNA processing > RNA 3'-end processing > mRNA polyadenylation > poly(A) RNA polymerase activity > poly(A) RNA polymerase (4):
Atru.chr7.2051, Atru.chr1.3543, Atru.chr4.3058, Atru.chr9.927

RNA processing > RNA 3'-end processing > mRNA polyadenylation > poly(A) RNA polymerase activity > poly(A) RNA polymerase regulatory protein (3):
Atru.chr3.1368, Atru.chr6.1177, Atru.chr6.1972
